Pathway: Purine metabolism - Haemophilus seminalis
KEGG pathway hsem00230
Organism: Haemophilus seminalis (Prokaryotes > Bacteria > other Gammaproteobacteria > Haemophilus)
Derived from the reference map by orthology, which does not show that the pathway is active here.
Class: Metabolism > Nucleotide metabolism

[De novo purine biosynthesis, PRPP + glutamine => IMP (module M00048, complete in this genome)]
1) 5-Phospho-alpha-D-ribose 1-diphosphate + L-Glutamine => 5-Phosphoribosylamine. 5-Phosphoribosylamine + Diphosphate + L-Glutamate <=> L-Glutamine + 5-Phospho-alpha-D-ribose 1-diphosphate + H2O (R01072, EC 2.4.2.14). Catalysed by amidophosphoribosyltransferase: purF (L3077_08065).
2) 5-Phosphoribosylamine => 5'-Phosphoribosylglycinamide. ATP + 5-Phosphoribosylamine + Glycine <=> ADP + Orthophosphate + 5'-Phosphoribosylglycinamide (R04144, EC 6.3.4.13). Catalysed by phosphoribosylamine---glycine ligase: purD (L3077_01025).
3) 5'-Phosphoribosylglycinamide => 5'-Phosphoribosyl-N-formylglycinamide. 10-Formyltetrahydrofolate + 5'-Phosphoribosylglycinamide <=> Tetrahydrofolate + 5'-Phosphoribosyl-N-formylglycinamide (R04325, EC 2.1.2.2). Catalysed by phosphoribosylglycinamide formyltransferase 1: purN (L3077_04410). Alternatively: Formate + ATP + 5'-Phosphoribosylglycinamide <=> ADP + Orthophosphate + 5'-Phosphoribosyl-N-formylglycinamide (R06974, EC 6.3.1.21). Catalysed by phosphoribosylglycinamide formyltransferase 2: purT (L3077_01760).
4) 5'-Phosphoribosyl-N-formylglycinamide => 2-(Formamido)-N1-(5'-phosphoribosyl)acetamidine. ATP + 5'-Phosphoribosyl-N-formylglycinamide + L-Glutamine + H2O <=> ADP + Orthophosphate + 2-(Formamido)-N1-(5'-phosphoribosyl)acetamidine + L-Glutamate (R04463, EC 6.3.5.3). Catalysed by phosphoribosylformylglycinamidine synthase: purL (L3077_01970).
5) 2-(Formamido)-N1-(5'-phosphoribosyl)acetamidine => Aminoimidazole ribotide. ATP + 2-(Formamido)-N1-(5'-phosphoribosyl)acetamidine <=> ADP + Orthophosphate + Aminoimidazole ribotide (R04208, EC 6.3.3.1). Catalysed by phosphoribosylformylglycinamidine cyclo-ligase: purM (L3077_04405).
6) Aminoimidazole ribotide => 5-Carboxyamino-1-(5-phospho-D-ribosyl)imidazole. ATP + Aminoimidazole ribotide + HCO3- <=> ADP + Orthophosphate + 5-Carboxyamino-1-(5-phospho-D-ribosyl)imidazole (R07404, EC 6.3.4.18). Catalysed by 5-(carboxyamino)imidazole ribonucleotide synthase: purK (L3077_06775).
7) 5-Carboxyamino-1-(5-phospho-D-ribosyl)imidazole <=> 1-(5-Phospho-D-ribosyl)-5-amino-4-imidazolecarboxylate (R07405, EC 5.4.99.18). Catalysed by 5-(carboxyamino)imidazole ribonucleotide mutase: purE (L3077_06770).
8) 1-(5-Phospho-D-ribosyl)-5-amino-4-imidazolecarboxylate <=> 1-(5'-Phosphoribosyl)-5-amino-4-(N-succinocarboxamide)-imidazole. ATP + 1-(5-Phospho-D-ribosyl)-5-amino-4-imidazolecarboxylate + L-Aspartate <=> ADP + Orthophosphate + 1-(5'-Phosphoribosyl)-5-amino-4-(N-succinocarboxamide)-imidazole (R04591, EC 6.3.2.6). Catalysed by phosphoribosylaminoimidazole-succinocarboxamide synthase: L3077_05425.
9) 1-(5'-Phosphoribosyl)-5-amino-4-(N-succinocarboxamide)-imidazole <=> 1-(5'-Phosphoribosyl)-5-amino-4-imidazolecarboxamide. 1-(5'-Phosphoribosyl)-5-amino-4-(N-succinocarboxamide)-imidazole <=> Fumarate + 1-(5'-Phosphoribosyl)-5-amino-4-imidazolecarboxamide (R04559, EC 4.3.2.2). Catalysed by adenylosuccinate lyase: purB (L3077_01415).
10) 1-(5'-Phosphoribosyl)-5-amino-4-imidazolecarboxamide => 1-(5'-Phosphoribosyl)-5-formamido-4-imidazolecarboxamide. 10-Formyltetrahydrofolate + 1-(5'-Phosphoribosyl)-5-amino-4-imidazolecarboxamide <=> Tetrahydrofolate + 1-(5'-Phosphoribosyl)-5-formamido-4-imidazolecarboxamide (R04560, EC 2.1.2.3). Catalysed by phosphoribosylaminoimidazolecarboxamide formyltransferase / IMP cyclohydrolase: purH (L3077_01020).
11) 1-(5'-Phosphoribosyl)-5-formamido-4-imidazolecarboxamide <=> IMP. IMP + H2O <=> 1-(5'-Phosphoribosyl)-5-formamido-4-imidazolecarboxamide (R01127, EC 3.5.4.10). Catalysed by phosphoribosylaminoimidazolecarboxamide formyltransferase / IMP cyclohydrolase: purH.

[Guanine ribonucleotide biosynthesis, IMP => GDP,GTP (module M00050, complete in this genome)]
1) IMP => Xanthosine 5'-phosphate. IMP + NAD+ + H2O <=> Xanthosine 5'-phosphate + NADH + H+ (R01130, EC 1.1.1.205). Catalysed by IMP dehydrogenase: guaB (L3077_00370).
2) Xanthosine 5'-phosphate => GMP. ATP + Xanthosine 5'-phosphate + Ammonia <=> AMP + Diphosphate + GMP (R01230, EC 6.3.5.2). Catalysed by GMP synthase (glutamine-hydrolysing): guaA (L3077_00380). Alternatively: ATP + Xanthosine 5'-phosphate + L-Glutamine + H2O <=> AMP + Diphosphate + GMP + L-Glutamate (R01231, EC 6.3.5.2). Catalysed by GMP synthase (glutamine-hydrolysing): guaA.
3) GMP <=> GDP. ATP + GMP <=> ADP + GDP (R00332, EC 2.7.4.8). Catalysed by guanylate kinase: gmk (L3077_05340).
4) GDP <=> GTP. ATP + GDP <=> ADP + GTP (R00330, EC 2.7.4.6). Catalysed by nucleoside-diphosphate kinase: ndk (L3077_00970).

[Adenine ribonucleotide biosynthesis, IMP => ADP,ATP (module M00049, complete in this genome)]
1) IMP => N6-(1,2-Dicarboxyethyl)-AMP. GTP + IMP + L-Aspartate <=> GDP + Orthophosphate + N6-(1,2-Dicarboxyethyl)-AMP (R01135, EC 6.3.4.4). Catalysed by adenylosuccinate synthase: purA (L3077_07595).
2) N6-(1,2-Dicarboxyethyl)-AMP => AMP. N6-(1,2-Dicarboxyethyl)-AMP <=> Fumarate + AMP (R01083, EC 4.3.2.2). Catalysed by adenylosuccinate lyase: purB.
3) AMP <=> ADP. ATP + AMP <=> 2 ADP (R00127, EC 2.7.4.3). Catalysed by adenylate kinase: adk (L3077_01070).
4) ADP <=> ATP. ATP + NDP <=> ADP + Nucleoside triphosphate (R00331, EC 2.7.4.6). Catalysed by nucleoside-diphosphate kinase: ndk.

[Deoxyribonucleotide biosynthesis, ADP/GDP/CDP/UDP => dATP/dGTP/dCTP/dUTP (module M00053, complete in this genome)]
1) ADP => dADP. dADP + Thioredoxin disulfide + H2O <=> Thioredoxin + ADP (R02017, EC 1.17.4.1). Catalysed by ribonucleoside-diphosphate reductase alpha chain: nrdA (L3077_07635); ribonucleoside-diphosphate reductase beta chain: nrdB (L3077_07640).
2) dADP <=> dATP. ATP + dADP <=> ADP + dATP (R01137, EC 2.7.4.6). Catalysed by nucleoside-diphosphate kinase: ndk.
3) New starting compound: GDP => dGDP. dGDP + Thioredoxin disulfide + H2O <=> GDP + Thioredoxin (R02019, EC 1.17.4.1). Catalysed by ribonucleoside-diphosphate reductase alpha chain: nrdA; ribonucleoside-diphosphate reductase beta chain: nrdB.
4) dGDP <=> dGTP. ATP + dGDP <=> ADP + dGTP (R01857, EC 2.7.4.6). Catalysed by nucleoside-diphosphate kinase: ndk.
5) New starting compound: CDP => dCDP. dCDP + Thioredoxin disulfide + H2O <=> Thioredoxin + CDP (R02024, EC 1.17.4.1). Catalysed by ribonucleoside-diphosphate reductase alpha chain: nrdA; ribonucleoside-diphosphate reductase beta chain: nrdB.
6) dCDP => dCTP. ATP + dCDP <=> ADP + dCTP (R02326, EC 2.7.4.6). Catalysed by nucleoside-diphosphate kinase: ndk.
7) New starting compound: UDP => dUDP. dUDP + Thioredoxin disulfide + H2O <=> Thioredoxin + UDP (R02018, EC 1.17.4.1). Catalysed by ribonucleoside-diphosphate reductase alpha chain: nrdA; ribonucleoside-diphosphate reductase beta chain: nrdB.
8) dUDP => dUTP. ATP + dUDP <=> ADP + dUTP (R02331, EC 2.7.4.6). Catalysed by nucleoside-diphosphate kinase: ndk.

[Adenine ribonucleotide degradation, AMP => Urate (module M00958, partly present)]
1) AMP => IMP. Reaction R00181. No gene is listed for this step.
2) IMP => Inosine. IMP + H2O <=> Inosine + Orthophosphate (R01126, EC 3.1.3.5). Catalysed by 5'/3'-nucleotidase: surE (L3077_02300); 5'-nucleotidase / UDP-sugar diphosphatase: nadN (L3077_04310).
3) From the substrate of step 1: AMP => Adenosine. AMP + H2O <=> Adenosine + Orthophosphate (R00183, EC 3.1.3.5). Catalysed by 5'/3'-nucleotidase: surE; 5'-nucleotidase / UDP-sugar diphosphatase: nadN.
4) Adenosine => Inosine. Adenosine + H2O <=> Inosine + Ammonia (R01560, EC 3.5.4.4). Catalysed by adenosine deaminase: add (L3077_06325); purine-nucleoside/S-methyl-5'-thioadenosine phosphorylase / adenosine deaminase: pgeF (L3077_08920).
5) Inosine <=> Hypoxanthine. Inosine + Orthophosphate <=> Hypoxanthine + alpha-D-Ribose 1-phosphate (R01863, EC 2.4.2.1). Catalysed by purine-nucleoside phosphorylase: deoD (L3077_02680); purine-nucleoside/S-methyl-5'-thioadenosine phosphorylase / adenosine deaminase: pgeF.
6) Hypoxanthine => Xanthine. Reaction R01768 or R01769. No gene is listed for this step.
7) Xanthine => Urate. Reaction R02103 or R02107. No gene is listed for this step.

[Guanine ribonucleotide degradation, GMP => Urate (module M00959, partly present)]
1) GMP => Guanosine. GMP + H2O <=> Guanosine + Orthophosphate (R01227, EC 3.1.3.5). Catalysed by 5'/3'-nucleotidase: surE; 5'-nucleotidase / UDP-sugar diphosphatase: nadN.
2) Guanosine <=> Guanine. Guanosine + Orthophosphate <=> Guanine + alpha-D-Ribose 1-phosphate (R02147, EC 2.4.2.1). Catalysed by purine-nucleoside phosphorylase: deoD; purine-nucleoside/S-methyl-5'-thioadenosine phosphorylase / adenosine deaminase: pgeF.
3) Guanine => Xanthine. Reaction R01676. No gene is listed for this step.
4) Xanthine => Urate. Reaction R02103 or R02107. No gene is listed for this step.

[Further reactions]
- D-Ribose 5-phosphate => 5-Phospho-alpha-D-ribose 1-diphosphate. ATP + D-Ribose 5-phosphate <=> AMP + 5-Phospho-alpha-D-ribose 1-diphosphate (R01049, EC 2.7.6.1). Catalysed by ribose-phosphate pyrophosphokinase: L3077_05830.
- 1-(5'-Phosphoribosyl)-5-amino-4-imidazolecarboxamide <=> 5-Amino-4-imidazolecarboxyamide. 1-(5'-Phosphoribosyl)-5-amino-4-imidazolecarboxamide + Diphosphate <=> 5-Amino-4-imidazolecarboxyamide + 5-Phospho-alpha-D-ribose 1-diphosphate (R04378, EC 2.4.2.7). Catalysed by adenine phosphoribosyltransferase: apt (L3077_07690).
- Hypoxanthine => IMP. IMP + Diphosphate <=> Hypoxanthine + 5-Phospho-alpha-D-ribose 1-diphosphate (R01132, EC 2.4.2.8). Catalysed by hypoxanthine phosphoribosyltransferase: hpt (L3077_08180).
- Adenine <=> Deoxyadenosine. Deoxyadenosine + Orthophosphate <=> Adenine + 2-Deoxy-D-ribose 1-phosphate (R02557, EC 2.4.2.1). Catalysed by purine-nucleoside phosphorylase: deoD.
- dAMP <=> dADP. ATP + dAMP <=> ADP + dADP (R01547, EC 2.7.4.3). Catalysed by adenylate kinase: adk.
- dAMP <=> Deoxyadenosine. dAMP + H2O <=> Deoxyadenosine + Orthophosphate (R02088, EC 3.1.3.5). Catalysed by 5'/3'-nucleotidase: surE; 5'-nucleotidase / UDP-sugar diphosphatase: nadN.
- Deoxyadenosine => Deoxyinosine. Deoxyadenosine + H2O <=> Deoxyinosine + Ammonia (R02556, EC 3.5.4.4). Catalysed by adenosine deaminase: add.
- Deoxyinosine <=> Hypoxanthine. Deoxyinosine + Orthophosphate <=> Hypoxanthine + 2-Deoxy-D-ribose 1-phosphate (R02748, EC 2.4.2.1). Catalysed by purine-nucleoside phosphorylase: deoD.
- AMP <=> Adenine. AMP + Diphosphate <=> Adenine + 5-Phospho-alpha-D-ribose 1-diphosphate (R00190, EC 2.4.2.7). Catalysed by adenine phosphoribosyltransferase: apt.
- Inosine => Hypoxanthine. Inosine + H2O <=> Hypoxanthine + D-Ribose (R01770, EC 3.2.2.2). Catalysed by inosine/uridine nucleosidase: L3077_02775.
- Adenosine <=> Adenine. Adenosine + Orthophosphate <=> Adenine + alpha-D-Ribose 1-phosphate (R01561, EC 2.4.2.1). Catalysed by purine-nucleoside phosphorylase: deoD; purine-nucleoside/S-methyl-5'-thioadenosine phosphorylase / adenosine deaminase: pgeF.
- Xanthine => Xanthosine 5'-phosphate. Xanthosine 5'-phosphate + Diphosphate <=> Xanthine + 5-Phospho-alpha-D-ribose 1-diphosphate (R02142, EC 2.4.2.22, 2.4.2.8). Catalysed by hypoxanthine phosphoribosyltransferase: hpt; xanthine phosphoribosyltransferase: gpt (L3077_01280).
- Xanthosine 5'-phosphate => Xanthosine. Xanthosine 5'-phosphate + H2O <=> Xanthosine + Orthophosphate (R02719, EC 3.1.3.5). Catalysed by 5'/3'-nucleotidase: surE; 5'-nucleotidase / UDP-sugar diphosphatase: nadN.
- Xanthosine <=> Xanthine. Xanthosine + Orthophosphate <=> Xanthine + alpha-D-Ribose 1-phosphate (R02297, EC 2.4.2.1). Catalysed by purine-nucleoside phosphorylase: deoD.
- Urea => HCO3- + Ammonia. Urea + 2 H2O <=> HCO3- + 2 Ammonia (R13420, EC 3.5.1.5). Catalysed by urease subunit alpha: ureC (L3077_01175); urease subunit beta: ureB (L3077_01170); urease subunit gamma: ureA (L3077_01165).
- Carbamoyl phosphate => HCO3- + Ammonia. ATP + Ammonia + HCO3- <=> ADP + Carbamoyl phosphate + H2O (R00150, EC 2.7.2.2). Catalysed by carbamate kinase: arcC (L3077_02125).
- P1,P4-Bis(5'-adenosyl)tetraphosphate => ADP. P1,P4-Bis(5'-adenosyl)tetraphosphate + H2O <=> 2 ADP (R00125, EC 3.6.1.41). Catalysed by bis(5'-nucleosyl)-tetraphosphatase (symmetrical): apaH (L3077_02570).
- ATP => AMP. ATP + H2O <=> AMP + Diphosphate (R00087, EC 3.6.1.9). Catalysed by nucleoside triphosphate diphosphatase: mazG (L3077_00570).
- ATP => 3',5'-Cyclic AMP. ATP <=> 3',5'-Cyclic AMP + Diphosphate (R00089, EC 4.6.1.1). Catalysed by adenylate cyclase, class 1: L3077_02390.
- 3',5'-Cyclic AMP => AMP. 3',5'-Cyclic AMP + H2O <=> AMP (R00191, EC 3.1.4.53). Catalysed by 3',5'-cyclic-AMP phosphodiesterase: cpdA (L3077_04415).
- ATP => dATP. ATP + Formate <=> dATP + CO2 + H2O (R11634, EC 1.1.98.6). Catalysed by ribonucleoside-triphosphate reductase (formate): nrdD (L3077_08565).
- Guanine => GMP. GMP + Diphosphate <=> Guanine + 5-Phospho-alpha-D-ribose 1-diphosphate (R01229, EC 2.4.2.22, 2.4.2.8). Catalysed by hypoxanthine phosphoribosyltransferase: hpt; xanthine phosphoribosyltransferase: gpt.
- dGTP => dGMP. dGTP + H2O <=> dGMP + Diphosphate (R01855, EC 3.6.1.-). Catalysed by XTP/dITP diphosphohydrolase: rdgB (L3077_01090).
- dGMP <=> Deoxyguanosine. dGMP + H2O <=> Deoxyguanosine + Orthophosphate (R01968, EC 3.1.3.5). Catalysed by 5'/3'-nucleotidase: surE; 5'-nucleotidase / UDP-sugar diphosphatase: nadN.
- dGMP <=> dGDP. ATP + dGMP <=> ADP + dGDP (R02090, EC 2.7.4.8). Catalysed by guanylate kinase: gmk.
- N6-Succino-2-amino-2'-deoxyadenylate => dZMP. N6-Succino-2-amino-2'-deoxyadenylate <=> dZMP + Fumarate (R12851, EC 4.3.2.2). Catalysed by adenylosuccinate lyase: purB.
- dZMP => dZDP. dZMP + ATP <=> dZDP + ADP (R12852, EC 2.7.4.8). Catalysed by guanylate kinase: gmk.
- dZDP => dZTP. dZDP + ATP <=> dZTP + ADP (R12853, EC 2.7.4.6). Catalysed by nucleoside-diphosphate kinase: ndk.
- Deoxyguanosine <=> Guanine. Deoxyguanosine + Orthophosphate <=> Guanine + 2-Deoxy-D-ribose 1-phosphate (R01969, EC 2.4.2.1). Catalysed by purine-nucleoside phosphorylase: deoD.
- dGTP => Deoxyguanosine. dGTP + H2O <=> Deoxyguanosine + Triphosphate (R01856, EC 3.1.5.1). Catalysed by dGTPase: L3077_06930.
- GTP => GMP. GTP + H2O <=> GMP + Diphosphate (R00426, EC 3.6.1.9). Catalysed by nucleoside triphosphate diphosphatase: mazG.
- GTP => Guanosine 3'-diphosphate 5'-triphosphate. ATP + GTP <=> AMP + Guanosine 3'-diphosphate 5'-triphosphate (R00429, EC 2.7.6.5). Catalysed by GTP pyrophosphokinase: relA (L3077_08780); GTP diphosphokinase / guanosine-3',5'-bis(diphosphate) 3'-diphosphatase: spoT (L3077_05350).
- Guanosine 3'-diphosphate 5'-triphosphate <=> Guanosine 3',5'-bis(diphosphate). Guanosine 3'-diphosphate 5'-triphosphate + H2O <=> Guanosine 3',5'-bis(diphosphate) + Orthophosphate (R03409, EC 3.6.1.11, 3.6.1.40). Catalysed by exopolyphosphatase / guanosine-5'-triphosphate,3'-diphosphate pyrophosphatase: ppx (L3077_01825).
- Guanosine 3',5'-bis(diphosphate) <=> GDP. Guanosine 3',5'-bis(diphosphate) + H2O <=> GDP + Diphosphate (R00336, EC 3.1.7.2). Catalysed by GTP diphosphokinase / guanosine-3',5'-bis(diphosphate) 3'-diphosphatase: spoT.
- GTP => 3',5'-Cyclic GMP. GTP <=> 3',5'-Cyclic GMP + Diphosphate (R00434, EC 4.6.1.1). Catalysed by adenylate cyclase, class 1: L3077_02390.
- GTP => dGTP. GTP + Formate <=> dGTP + CO2 + H2O (R11633, EC 1.1.98.6). Catalysed by ribonucleoside-triphosphate reductase (formate): nrdD.
- IDP <=> ITP. ATP + IDP <=> ADP + ITP (R00722, EC 2.7.4.6). Catalysed by nucleoside-diphosphate kinase: ndk.
- ITP => IMP. ITP + H2O <=> IMP + Diphosphate (R00720, EC 3.6.1.66). Catalysed by XTP/dITP diphosphohydrolase: rdgB; nucleoside triphosphate diphosphatase: mazG.
- ADP-ribose => D-Ribose 5-phosphate. ADP-ribose + H2O <=> AMP + D-Ribose 5-phosphate (R01054, EC 3.6.1.13, 3.6.1.-). Catalysed by ADP-ribose diphosphatase: nudF (L3077_04420).
- XTP => Xanthosine 5'-phosphate. XTP + H2O <=> Xanthosine 5'-phosphate + Diphosphate (R02720, EC 3.6.1.66). Catalysed by XTP/dITP diphosphohydrolase: rdgB.
- dIDP <=> dITP. ATP + dIDP <=> ADP + dITP (R03530, EC 2.7.4.6). Catalysed by nucleoside-diphosphate kinase: ndk.
- dITP => 2'-Deoxyinosine 5'-phosphate. dITP + H2O <=> 2'-Deoxyinosine 5'-phosphate + Diphosphate (R03531, EC 3.6.1.66). Catalysed by XTP/dITP diphosphohydrolase: rdgB.
- 2',3'-Cyclic AMP => 3'-AMP. 2',3'-Cyclic AMP + H2O <=> 3'-AMP (R03537, EC 3.1.4.16). Catalysed by 2',3'-cyclic-nucleotide 2'-phosphodiesterase / 3'-nucleotidase: cpdB (L3077_02095).
- 3'-AMP => Adenosine. 3'-AMP + H2O <=> Adenosine + Orthophosphate (R01562, EC 3.1.3.6). Catalysed by 2',3'-cyclic-nucleotide 2'-phosphodiesterase / 3'-nucleotidase: cpdB; 5'/3'-nucleotidase: surE.
- 2',3'-Cyclic GMP => Guanosine 3'-phosphate. 2',3'-Cyclic GMP + H2O <=> Guanosine 3'-phosphate (R05135, EC 3.1.4.16). Catalysed by 2',3'-cyclic-nucleotide 2'-phosphodiesterase / 3'-nucleotidase: cpdB.
- Guanosine 3'-phosphate => Guanosine. Guanosine 3'-phosphate + H2O <=> Guanosine + Orthophosphate (R02148, EC 3.1.3.6). Catalysed by 2',3'-cyclic-nucleotide 2'-phosphodiesterase / 3'-nucleotidase: cpdB; 5'/3'-nucleotidase: surE.

[Modules complete in this genome]
- De novo purine biosynthesis, PRPP + glutamine => IMP (M00048)
- Adenine ribonucleotide biosynthesis, IMP => ADP,ATP (M00049)
- Guanine ribonucleotide biosynthesis, IMP => GDP,GTP (M00050)
- Deoxyribonucleotide biosynthesis, ADP/GDP/CDP/UDP => dATP/dGTP/dCTP/dUTP (M00053)
- PRPP biosynthesis, ribose-5P => PRPP (M00005)
